Hydrolases: acting on ester bonds (EC 3.1) in the metabolic network rhea_HALSA of Halobacterium salinarum (strain ATCC 700922 / JCM 11081 / NRC-1) (Halobacterium halobium)

- phosphoglycolate phosphatase: 2-phosphoglycolate + H2O <=> glycolate + phosphate [generic compartment 1]. Genes: VNG_RS02815. EC 3.1.3.18
- D-aminoacyl-tRNA deacylase: a tRNA + a D-alpha-amino acid <=> a D-aminoacyl-tRNA + H2O [generic compartment 1]. Genes: VNG_RS01480. EC 3.1.1.96
- protein-glutamate methylesterase: L-glutamyl-[protein] + methanol <=> [protein]-L-glutamate 5-O-methyl ester + H2O [generic compartment 1]. Genes: cheB. EC 3.1.1.61
- D-aminoacyl-tRNA deacylase: glycyl-tRNA(Ala) + H2O <=> tRNA(Ala) + glycine [generic compartment 1]. Genes: VNG_RS01480. EC 3.1.1.96
- peptidyl-tRNA hydrolase: a tRNA + an N-acyl-L-amino acid <=> an N-acyl-L-alpha-aminoacyl-tRNA + H2O [generic compartment 1]. Genes: VNG_0243.1. EC 3.1.1.29
- 5'-nucleotidase: a ribonucleoside + phosphate <=> a ribonucleoside 5'-phosphate + H2O [generic compartment 1]. Genes: surE. EC 3.1.3.5
- fructose-bisphosphatase: beta-D-fructose 6-phosphate + phosphate <=> beta-D-fructose 1,6-bisphosphate + H2O [generic compartment 1]. Genes: VNG_RS02710. EC 3.1.3.11
